Organism: Acetobacter nitrogenifigens DSM 23921 = NBRC 105050. Proteins placed by automatic annotation (unreviewed entries).

Sub-pathway: sirohydrochlorin from precorrin-2
Step 1 of 1: precorrin-2 dehydrogenase (EC 1.3.1.76). Genes: cysG3 (ANI02nite_10710, A0A511X8C0)
  precorrin-2 + NAD(+) = sirohydrochlorin + NADH + 2 H(+) [RHEA:15613]

Pathway: siroheme biosynthesis (porphyrin-containing compound metabolism) in Acetobacter nitrogenifigens DSM 23921 = NBRC 105050.
